A KEGG organism pathway
Organism: Corynebacterium minutissimum (Prokaryotes > Bacteria > Actinomycetota > Corynebacterium)
Derived from the reference map by orthology, which does not show that the pathway is active here.

## Reaction sequence 1 (genes listed for only part of it)
1) Phenylacetic acid => Phenylacetyl-CoA. ATP + Phenylacetic acid + CoA <=> AMP + Diphosphate + Phenylacetyl-CoA (R02539, EC 6.2.1.30). Catalysed by phenylacetate-CoA ligase: paaK (NCTC10288_00096).
2) Phenylacetyl-CoA => 2-(1,2-Epoxy-1,2-dihydrophenyl)acetyl-CoA. Phenylacetyl-CoA + Oxygen + NADPH + H+ <=> 2-(1,2-Epoxy-1,2-dihydrophenyl)acetyl-CoA + H2O + NADP+ (R09838, EC 1.14.13.149). Catalysed by ring-1,2-phenylacetyl-CoA epoxidase subunit PaaA: paaA (NCTC10288_00093); ring-1,2-phenylacetyl-CoA epoxidase subunit PaaB: paaB (NCTC10288_00092); ring-1,2-phenylacetyl-CoA epoxidase subunit PaaC: paaC (NCTC10288_00091); ring-1,2-phenylacetyl-CoA epoxidase subunit PaaD: NCTC10288_00090; ring-1,2-phenylacetyl-CoA epoxidase subunit PaaE: hmp (NCTC10288_00089).
3) 2-(1,2-Epoxy-1,2-dihydrophenyl)acetyl-CoA => 2-Oxepin-2(3H)-ylideneacetyl-CoA. Reaction R09837. No gene is listed for this step.
4) 2-Oxepin-2(3H)-ylideneacetyl-CoA => 3-Oxo-5,6-dehydrosuberyl-CoA semialdehyde. 2-Oxepin-2(3H)-ylideneacetyl-CoA + H2O <=> 3-Oxo-5,6-dehydrosuberyl-CoA semialdehyde (R09836, EC 3.3.2.12). Catalysed by oxepin-CoA hydrolase / 3-oxo-5,6-dehydrosuberyl-CoA semialdehyde dehydrogenase: boxD (NCTC10288_00077).
5) 3-Oxo-5,6-dehydrosuberyl-CoA semialdehyde => 3-Oxo-5,6-dehydrosuberyl-CoA. 3-Oxo-5,6-dehydrosuberyl-CoA semialdehyde + NADP+ + H2O <=> 3-Oxo-5,6-dehydrosuberyl-CoA + NADPH + H+ (R09820, EC 1.2.1.91). Catalysed by oxepin-CoA hydrolase / 3-oxo-5,6-dehydrosuberyl-CoA semialdehyde dehydrogenase: boxD.
6) 3-Oxo-5,6-dehydrosuberyl-CoA => 5-Carboxy-2-pentenoyl-CoA. Reaction R09839. No gene is listed for this step.
7) 5-Carboxy-2-pentenoyl-CoA => (3S)-3-Hydroxyadipyl-CoA. Reaction R06942. No gene is listed for this step.
8) (3S)-3-Hydroxyadipyl-CoA => 3-Oxoadipyl-CoA. (3S)-3-Hydroxyadipyl-CoA + NAD+ <=> 3-Oxoadipyl-CoA + NADH + H+ (R06941, EC 1.1.1.157). Catalysed by 3-hydroxybutyryl-CoA dehydrogenase: fadB2 (NCTC10288_00085).
9) 3-Oxoadipyl-CoA => Succinyl-CoA. Reaction R00829. No gene is listed for this step.

## Further reactions
Phenylacetyl-CoA => Phenylacetic acid. Phenylacetyl-CoA + H2O <=> Phenylacetic acid + CoA (R09840, EC 3.1.2.-). Catalysed by acyl-CoA thioesterase: paaI (NCTC10288_00094).
Phenylpyruvate <=> L-Phenylalanine. L-Phenylalanine + 2-Oxoglutarate <=> Phenylpyruvate + L-Glutamate (R00694, EC 2.6.1.9). Catalysed by histidinol-phosphate aminotransferase: hisC (NCTC10288_00857), pat (NCTC10288_01884), aroT (NCTC10288_02418).
2-Phenylacetamide => Phenylacetic acid. 2-Phenylacetamide + H2O <=> Phenylacetic acid + Ammonia (R02540, EC 3.5.1.4). Catalysed by amidase: amdA (NCTC10288_00171).

Name of this pathway: Phenylalanine metabolism - Corynebacterium minutissimum
KEGG pathway cmin00360
Class: Metabolism > Amino acid metabolism
